# Multi-process regulation > Rop-GTPase regulatory system > RopGEF guanine nucleotide exchange factor activities > exchange factor (SWAP70)

Organism: Solanum lycopersicum
Source: MapMan bin assignment (PLAZA 5.0)

Genes assigned to this bin (1):
- LOC101250798 (uncharacterized LOC101250798)

Identifier: 27.4.3.3
Parent bin: Multi-process regulation > Rop-GTPase regulatory system > RopGEF guanine nucleotide exchange factor activities
